A KEGG organism pathway
Organism: Cedecea lapagei (Prokaryotes > Bacteria > Enterobacteria > Cedecea)
Projected from a reference pathway through KEGG orthologs, so not all of it need apply to this organism.

## Reaction sequence 1 (genes listed for only part of it)
(1) L-Glutamate => 4-Aminobutanoate. Reaction R00261. No gene is listed for this step.
(2) 4-Aminobutanoate <=> Succinate semialdehyde. 4-Aminobutanoate + 2-Oxoglutarate <=> Succinate semialdehyde + L-Glutamate (R01648, EC 2.6.1.19). Catalysed by 4-aminobutyrate aminotransferase: puuE (NCTC11466_00109).
(3) Succinate semialdehyde => Succinate. Succinate semialdehyde + NAD+ + H2O <=> Succinate + NADH + H+ (R00713, EC 1.2.1.16, 1.2.1.24). Catalysed by succinate-semialdehyde dehydrogenase / glutarate-semialdehyde dehydrogenase: gabD (NCTC11466_00305); succinate-semialdehyde dehydrogenase: sad (NCTC11466_02308). Alternatively: Succinate semialdehyde + NADP+ + H2O <=> Succinate + NADPH + H+ (R00714, EC 1.2.1.16, 1.2.1.79). Catalysed by succinate-semialdehyde dehydrogenase / glutarate-semialdehyde dehydrogenase: gabD; succinate-semialdehyde dehydrogenase: sad.

## Further reactions
* Succinate <=> Fumarate. Quinone + Succinate <=> Hydroquinone + Fumarate (R02164, EC 1.3.5.1). Catalysed by succinate dehydrogenase flavoprotein subunit: sdhA (NCTC11466_03251); succinate dehydrogenase iron-sulfur subunit: sdhB (NCTC11466_03250); succinate dehydrogenase cytochrome b subunit: sdhC (NCTC11466_03253); succinate dehydrogenase membrane anchor subunit: sdhD (NCTC11466_03252); succinate dehydrogenase flavoprotein subunit: frdA (NCTC11466_04156); succinate dehydrogenase iron-sulfur subunit: frdB (NCTC11466_04157); succinate dehydrogenase subunit C: frdC (NCTC11466_04158); succinate dehydrogenase subunit D: frdD (NCTC11466_04159).
* Pyruvate => Acetyl-CoA. Acetyl-CoA + Formate <=> CoA + Pyruvate (R00212, EC 2.3.1.54). Catalysed by formate C-acetyltransferase: pflB (NCTC11466_03040).
* Pyruvate => (S)-2-Acetolactate. (S)-2-Acetolactate + CO2 <=> 2 Pyruvate (R00226, EC 2.2.1.6). Catalysed by acetolactate synthase I/II/III large subunit: budB (NCTC11466_02428), ilvB (NCTC11466_03401), ilvI (NCTC11466_03845), ilvG (NCTC11466_04457); acetolactate synthase I/III small subunit: ilvN (NCTC11466_03400), ilvH (NCTC11466_03844); acetolactate synthase II small subunit: ilvM (NCTC11466_04456).
* (S)-2-Acetolactate => (R)-Acetoin. (S)-2-Acetolactate <=> (R)-Acetoin + CO2 (R02948, EC 4.1.1.5). Catalysed by acetolactate decarboxylase: aldB_2 (NCTC11466_02429).
* (R)-Acetoin <=> (R,R)-Butane-2,3-diol. (R,R)-Butane-2,3-diol + NAD+ <=> (R)-Acetoin + NADH + H+ (R02946, EC 1.1.1.4). Catalysed by meso-butanediol dehydrogenase / (S,S)-butanediol dehydrogenase / diacetyl reductase: budC (NCTC11466_02427).
* Diacetyl => (R)-Acetoin. (R)-Acetoin + NAD+ <=> Diacetyl + NADH + H+ (R02855, EC 1.1.1.303). Catalysed by meso-butanediol dehydrogenase / (S,S)-butanediol dehydrogenase / diacetyl reductase: budC.
* Diacetyl => (S)-Acetoin. Diacetyl + NADH + H+ <=> (S)-Acetoin + NAD+ (R09078, EC 1.1.1.304). Catalysed by meso-butanediol dehydrogenase / (S,S)-butanediol dehydrogenase / diacetyl reductase: budC.
* (S)-Acetoin <=> (S,S)-Butane-2,3-diol. (S,S)-Butane-2,3-diol + NAD+ <=> (S)-Acetoin + NADH + H+ (R03707, EC 1.1.1.76). Catalysed by meso-butanediol dehydrogenase / (S,S)-butanediol dehydrogenase / diacetyl reductase: budC.
* Pyruvate => Acetyl-CoA. 2 Reduced ferredoxin + Acetyl-CoA + CO2 + 2 H+ <=> 2 Oxidized ferredoxin + Pyruvate + CoA (R01196, EC 1.2.7.1). Catalysed by pyruvate-ferredoxin/flavodoxin oxidoreductase: porA (NCTC11466_02149).
* Butanal => Butanoyl-CoA. Butanal + CoA + NAD+ <=> Butanoyl-CoA + NADH + H+ (R01172, EC 1.2.1.10). Catalysed by acetaldehyde dehydrogenase / alcohol dehydrogenase: adhE (NCTC11466_01951).
* Crotonoyl-CoA <=> (S)-3-Hydroxybutanoyl-CoA. (S)-3-Hydroxybutanoyl-CoA <=> Crotonoyl-CoA + H2O (R03026, EC 4.2.1.17). Catalysed by 3-hydroxyacyl-CoA dehydrogenase / enoyl-CoA hydratase / 3-hydroxybutyryl-CoA epimerase: fadJ (NCTC11466_01253); 3-hydroxyacyl-CoA dehydrogenase / enoyl-CoA hydratase / 3-hydroxybutyryl-CoA epimerase / enoyl-CoA isomerase: fadB (NCTC11466_04383).
* (S)-3-Hydroxybutanoyl-CoA <=> Acetoacetyl-CoA. (S)-3-Hydroxybutanoyl-CoA + NAD+ <=> Acetoacetyl-CoA + NADH + H+ (R01975, EC 1.1.1.35). Catalysed by 3-hydroxyacyl-CoA dehydrogenase / enoyl-CoA hydratase / 3-hydroxybutyryl-CoA epimerase: fadJ; 3-hydroxyacyl-CoA dehydrogenase / enoyl-CoA hydratase / 3-hydroxybutyryl-CoA epimerase / enoyl-CoA isomerase: fadB.
* (S)-3-Hydroxybutanoyl-CoA <=> Acetoacetyl-CoA. (S)-3-Hydroxybutanoyl-CoA + NADP+ <=> Acetoacetyl-CoA + NADPH + H+ (R01976, EC 1.1.1.157). Catalysed by 3-hydroxybutyryl-CoA dehydrogenase: fadB2 (NCTC11466_02007).
* (S)-3-Hydroxybutanoyl-CoA <=> (R)-3-Hydroxybutanoyl-CoA (R03276, EC 5.1.2.3). Catalysed by 3-hydroxyacyl-CoA dehydrogenase / enoyl-CoA hydratase / 3-hydroxybutyryl-CoA epimerase: fadJ; 3-hydroxyacyl-CoA dehydrogenase / enoyl-CoA hydratase / 3-hydroxybutyryl-CoA epimerase / enoyl-CoA isomerase: fadB.
* meso-2,3-Butanediol <=> (R)-Acetoin. meso-2,3-Butanediol + NAD+ <=> (R)-Acetoin + NADH + H+ (R10505, EC 1.1.1.-). Catalysed by meso-butanediol dehydrogenase / (S,S)-butanediol dehydrogenase / diacetyl reductase: budC.

The pathway described above: Butanoate metabolism - Cedecea lapagei
KEGG pathway clap00650
Class: Metabolism > Carbohydrate metabolism
